A KEGG organism pathway
Organism: Agromyces soli (Prokaryotes > Bacteria > Actinomycetota > Agromyces)
Derived from the reference map by orthology, which does not show that the pathway is active here.

Interactions and regulation (reference wiring, genes placed by orthology)
Key: -> activation, -| inhibition, => induced expression, =| repressed expression, --- binding, -+- dissociation, ..> indirect effect, -/- lost interaction, ... state change.
MTP13_11325 [iscS]/MTP13_12960 [iscS] -> MTP13_07815 [TST]/MTP13_13310 [TST]
MTP13_00250 [moaD] --- MTP13_00245 [moeZR]
MTP13_00250 [moaD] -> MTP13_00240 [MOCS2B]
MTP13_11325 [iscS]/MTP13_12960 [iscS] -> MTP13_00245 [moeZR]

Genes
MTP13_11325: cysteine desulfurase [K04487; EC 2.8.1.7]
MTP13_12960: cysteine desulfurase [K04487; EC 2.8.1.7]
MTP13_07815: sulfurtransferase [K01011; EC 2.8.1.1, 2.8.1.2]
MTP13_13310: sulfurtransferase [K01011; EC 2.8.1.1, 2.8.1.2]
mnmA (MTP13_12965): tRNA 2-thiouridine(34) synthase MnmA [K00566; EC 2.8.1.13]
MTP13_00240: molybdenum cofactor biosynthesis protein MoaE [K03635; EC 2.8.1.12]
moaA (MTP13_00235): GTP 3',8-cyclase MoaA [K03639; EC 4.1.99.22]
MTP13_00250: MoaD/ThiS family protein [K03636]
MTP13_00245: ThiF family adenylyltransferase [K21147; EC 2.7.7.80, 2.7.7.-, 2.8.1.11, 2.8.1.-]
moaC (MTP13_00260): cyclic pyranopterin monophosphate synthase MoaC [K03637; EC 4.6.1.17]

Name of this pathway: Sulfur relay system - Agromyces soli
KEGG pathway asoi04122
Class: Genetic Information Processing > Folding, sorting and degradation

Ubiquitin and ubiquitin-like proteins (Ubls) are signalling messengers that control many cellular functions, such as cell proliferation, apoptosis, and DNA repair. It is suggested that Ub-protein modification evolved from prokaryotic sulfurtransfer systems. Molybdenum cofactor (Moco) and thiamin are sulfur-containing cofactors whose biosynthesis includes a key sulfur transfer step that uses unique sulfur carrier proteins, MoaD and ThiS. Ubiquitin, MoaD, and ThiS are all structurally related proteins whose C-termini are activated through adenylation by homologous E1-like enzymes. s2T biosynthesis may share similar chemistry with Moco and thiamin synthesis. In Saccharomyces cerevisiae, Urm1 and Uba4 function as part of a ubl protein conjugation system, though they have sequence homology to bacterial sulfur-transfer enzymes and the ability to function in sulfur transfer.
